terminal olefins biosynthesis II

Organism: Prunus persica
Source: PpersicaCyc enzyme list, placed on PMN pathways by enzyme name (computationally predicted pathway/genome database)

Reactions in order:
1. a long-chain fatty acyl-[acyl-carrier protein] + malonyl-CoA + a reduced two electron carrier + H+ => a terminal olefin + 2 CO2 + a soluble [acyl-carrier protein] + coenzyme A + an oxidized electron carrier (EC 2.3.1; RXN-13260)
   enzyme: fatty-acyl-[acp] elongase/decarboxylase, encoded by Prupe.6G018300

Genes (1): Prupe.6G018300

Identifier: PWY-7029
Synonyms: 1-alkenes biosynthesis II
Pathway class: Alkene Biosynthesis
Evidence in the reference record: computational

Summary (from the reference record of this pathway):
General Background Organisms produce hydrocarbons of different types by different mechanisms. Several mechanisms have been described for the production of hydrocarbons from fatty acids or their intermediates, including synthesis of alkanes from fatty aldehydes by decarbonylation (see alkane biosynthesis I and alkane biosynthesis II), synthesis of long-chain olefins by head-to head condensation of fatty acids (see for example hentriaconta-3,6,9,12,15,19,22,25,28-nonaene biosynthesis), and production of alkenes from fatty acids by decarboxylation (see terminal olefins biosynthesis I and terminal olefins biosynthesis II). 1-Alkenes are acyclic hydrocarbons with a single carbon-carbon double bond at the very end of the molecule. Terminal olefins are similar, but may contain additional double bonds throughout the molecule. They are natural products that have important industrial applications as both fuels and chemicals. 1-Alkenes have been reported to occur in both prokaryotes eukaryotes, and are produced by several mechanisms. One such mechanism is the decarbonylation of unsaturated fatty aldehydes [PMID 17731762, 3343228]. However, in some cases the alkenes are synthesized by decarboxylation of free fatty acids. Examples are 1-pentadecene in beetles of the genus Tribolium, 1-heptadecene and related higher unsaturated polyenes in plants such as Carthamus tinctorius [PMID 2583180, 3816783], and C23-C33 dienes and trienes in the green microalga Botryococcus braunii BOT88-2. About This Pathway The locations of double bonds and the stereochemistry of the n-alkadienes produced by the green algae Botryococcus braunii BOT88-2 resemble that of oleate, suggesting that oleate is the direct precursor of the n-alkadienes. Oleate is first extended by successive addition of C2 units derived from malonyl Co-A. Once the appropriate chain length is attained, the compound is decarboxylated and released from the complex. This system that has been named the elongation-decarboxylation mechanism. An isomerization system in Botryococcus braunii converts oleate to elaidate, resulting in production of both cis and trans dienes [PMID 12405558]. The cyanobacterium Synechococcus sp. PCC 7002 produces several terminal olefins [PMID 17731762], the major ones being 1-nonadecene and 1,14-nonadecadiene, although 1-octadecene and an unspecified form of octadecadiene are also formed [PMID 21531827]. These terminal olefins are produced from fatty-acyl-[acp] molecules that are one carbon shorter than the olefins in the same elongation-decarboxylation process that has been described in Botryococcus braunii. In Synechococcus sp. PCC 7002 this transformation is catalyzed by a single large polyketide synthase (PKS) that is encoded by the ols gene [PMID 21531827]. The synthase, which includes eight domains, catalyzes the transfer of the activated fatty acyl from a free carrier protein to an internal acyl-carrier protein module. Once loaded, a central extension module adds two carbons from malonyl-coenzyme A to the acyl-substrate (the third carbon is released as a CO2 molecule) and reduces the β-keto group to a β-hydroxyl. The β-hydroxyl group is activated via sulfation, and subsequently dehydrated, decarboxylated, and finally cleaved off as a terminal olefin [PMID 21531827].
